Tetrahydrofolylpolyglutamate biosynthesis in Aspergillus sclerotialis

Class: Cofactor biosynthesis. Proteins placed by automatic annotation (unreviewed entries).

Member: tetrahydrofolate synthase (EC 6.3.2.17). Genes: PHISCL_04845 (A0A3A2ZIE5), PHISCL_04846 (A0A3A2ZN49)
  (6S)-5,6,7,8-tetrahydrofolyl-(gamma-L-Glu)(n) + L-glutamate + ATP = (6S)-5,6,7,8-tetrahydrofolyl-(gamma-L-Glu)(n+1) + ADP + phosphate + H(+) [RHEA:10580]
